Organism: Marinomonas pollencensis. Proteins placed by automatic annotation (unreviewed entries).

Member: enoyl-[acyl-carrier-protein] reductase (NADH) (EC 1.3.1.9); trans-2-enoyl-CoA reductase (NAD(+)) (EC 1.3.1.44). Genes: fabV (DFP81_10492, A0A3E0DNB9)
  a 2,3-saturated acyl-[ACP] + NAD(+) = a (2E)-enoyl-[ACP] + NADH + H(+) [RHEA:10240]
  a 2,3-saturated acyl-CoA + NAD(+) = a (2E)-enoyl-CoA + NADH + H(+) [RHEA:18177]
Member: 3-hydroxyacyl-[acyl-carrier-protein] dehydratase (EC 4.2.1.59); trans-2-decenoyl-[acyl-carrier-protein] isomerase (EC 5.3.3.14). Genes: fabA (DFP81_11669, A0A3E0DGI1)
  a (3R)-hydroxyacyl-[ACP] = a (2E)-enoyl-[ACP] + H2O [RHEA:13097]
  (3R)-hydroxydecanoyl-[ACP] = (2E)-decenoyl-[ACP] + H2O [RHEA:41860]
  (2E)-decenoyl-[ACP] = (3Z)-decenoyl-[ACP] [RHEA:23568]
Member: 3-oxoacyl-[acyl-carrier-protein] reductase (EC 1.1.1.100). Genes: DFP81_102325 (A0A3E0DTG1)
  a (3R)-hydroxyacyl-[ACP] + NADP(+) = a 3-oxoacyl-[ACP] + NADPH + H(+) [RHEA:17397]
Member: beta-ketoacyl-[acyl-carrier-protein] synthase I (EC 2.3.1.41). Genes: DFP81_11668 (A0A3E0DEZ3)
  a fatty acyl-[ACP] + malonyl-[ACP] + H(+) = a 3-oxoacyl-[ACP] + holo-[ACP] + CO2 [RHEA:22836]
  (3Z)-decenoyl-[ACP] + malonyl-[ACP] + H(+) = 3-oxo-(5Z)-dodecenoyl-[ACP] + holo-[ACP] + CO2 [RHEA:54940]
Member: beta-ketoacyl-[acyl-carrier-protein] synthase I (EC 2.3.1.41); beta-ketoacyl-[acyl-carrier-protein] synthase II (EC 2.3.1.179). Genes: DFP81_105206 (A0A3E0DLX5), DFP81_102323 (A0A3E0DRY7)
  a fatty acyl-[ACP] + malonyl-[ACP] + H(+) = a 3-oxoacyl-[ACP] + holo-[ACP] + CO2 [RHEA:22836]
  (9Z)-hexadecenoyl-[ACP] + malonyl-[ACP] + H(+) = 3-oxo-(11Z)-octadecenoyl-[ACP] + holo-[ACP] + CO2 [RHEA:55040]
Other members. Genes: DFP81_104191 (A0A3E0DPY9), acpP (DFP81_102324, A0A3E0DRM2)

Pathway: fatty acid biosynthesis (lipid metabolism) in Marinomonas pollencensis.
